Organism: Homo sapiens

Components:
- NUBPL (Iron-sulfur cluster transfer protein NUBPL, UniProt Q8TB37)
- NUBP2 (Cytosolic Fe-S cluster assembly factor NUBP2, UniProt Q9Y5Y2)

hu.MAP: huMAP3_08146.1
Evidence: machine learning method evidence used in automatic assertion (ECO:0008004)

Complex: Predicted complex NUBP2-NUBPL
Complex Portal accession: CPX-24539